Carbon fixation pathways in prokaryotes - Sulfurisphaera javensis
KEGG pathway sjv00720
Organism: Sulfurisphaera javensis (Prokaryotes > Archaea > Thermoproteota > Sulfurisphaera)
Genes are placed on KEGG's reference pathway by orthology. The organism may not use every step.
Class: Metabolism > Energy metabolism

Carbon fixation is an important pathway for autotrophs living in various environments. Plants and cyanobacteria fix CO2 as organic compounds using solar energy mainly by the reductive pentose phosphate cycle (also called Calvin cycle, Calvin-Benson cycle, or Calvin-Benson-Bassham cycle). There are, at least, five additional carbon fixation pathways known to exist in autotrophic bacteria and archaea, which differ in reducing compounds, energy source, and oxygen sensitivity of enzymes. (i) The reductive citric acid cycle (Arnon-Buchanan cycle) is found in microaerophiles and anaerobes, such as green sulfur bacteria. In one complete turn of this cycle, four molecules of CO2 are fixed by the enzymes that are sensitive to oxygen, resulting in the production of one molecule of oxaloacetate, which is itself an intermediate of the cycle. (ii) The reductive acetyl-CoA pathway (Wood-Ljungdahl pathway) is found in strictly anaerobic bacteria and archaea (Proteobacteria, Planctomycetes, Spirochaetes, and Euryarchaeota), some of which are methane-forming. A bifunctional enzyme, carbon monoxide dehydrogenase/acetyl-CoA synthase, catalyzes the reactions from CO2 to CO and from CO2 to a methyl group, and then to generate acetyl-CoA. (iii) The 3-hydroxypropionate bicycle is found in some green non-sulphur bacteria of the family Chloroflexaceae. In one complete turn of this bicycle, three molecules of bicarbonate are converted into one molecule of pyruvate. In addition, this bicycle provides the secondary benefit of useful intermediates for biosynthesis: acetyl-CoA, glyoxylate, and succinyl-CoA. (iv) The hydroxypropionate-hydroxybutyrate cycle is found in aerobic Crenarchaeota, Acidianus, Metallosphaera, and Sulfolobales. Some of the intermediates and the carboxylation reactions are the same as in the 3-hydroxypropionate bicycle. One complete turn of this cycle generates two molecules of acetyl-CoA, one of which is reutilized in the the cycle and the other is removed for cell material biosynthesis. (v) The dicarboxylate-hydroxybutyrate cycle was named after its intermediates: succinate (a kind of dicarboxylate) and hydroxybutyrate. This cycle has been found only in Ignicoccus hospitals, a strictly anaerobic hyperthermophilic archaea. Recent genome study suggests that this cycle may exist in Desulfurococcales (to which Ignicoccus belongs) and Thermoproteales (a taxon close to the origin of archaea). The first half of the cycle, from acetyl-CoA to succinate-CoA, corresponds to the reductive citric acid cycle and the latter half of the cycle, from succinate-CoA to two molecules of acetyl-CoA, corresponds to the hydroxypropionate-hydroxybutyrate cycle.

Hydroxypropionate-hydroxybutylate cycle (module M00375, complete in this genome)
(1) Acetyl-CoA => Malonyl-CoA. ATP + Acetyl-CoA + HCO3- <=> ADP + Orthophosphate + Malonyl-CoA (R00742, EC 6.4.1.2). Catalysed by acetyl-CoA/propionyl-CoA carboxylase: SJAV_16080; acetyl-CoA/propionyl-CoA carboxylase: SJAV_16060; biotin carboxyl carrier protein: SJAV_16070.
(2) Malonyl-CoA => 3-Oxopropanoate. 3-Oxopropanoate + CoA + NADP+ <=> Malonyl-CoA + NADPH + H+ (R00740, EC 1.2.1.75). Catalysed by malonyl-CoA/succinyl-CoA reductase (NADPH): asd_1 (SJAV_05170).
(3) 3-Oxopropanoate => 3-Hydroxypropanoate. 3-Hydroxypropanoate + NADP+ <=> 3-Oxopropanoate + NADPH + H+ (R09289, EC 1.1.1.298). Catalysed by 3-hydroxypropionate dehydrogenase (NADP+): SJAV_24810.
(4) 3-Hydroxypropanoate => 3-Hydroxypropionyl-CoA. 3-Hydroxypropionyl-CoA + Diphosphate + AMP <=> 3-Hydroxypropanoate + CoA + ATP (R09286, EC 6.2.1.36). Catalysed by 3-hydroxypropionyl-coenzyme A synthetase: acs_3 (SJAV_17900).
(5) 3-Hydroxypropionyl-CoA => Propenoyl-CoA. 3-Hydroxypropionyl-CoA <=> Propenoyl-CoA + H2O (R03045, EC 4.2.1.116). Catalysed by 3-hydroxypropionyl-coenzyme A dehydratase: SJAV_24900.
(6) Propenoyl-CoA => Propanoyl-CoA. Propanoyl-CoA + NADP+ <=> Propenoyl-CoA + NADPH + H+ (R00919, EC 1.3.1.84). Catalysed by acryloyl-coenzyme A reductase: SJAV_14870.
(7) Propanoyl-CoA => (S)-Methylmalonyl-CoA. ATP + Propanoyl-CoA + HCO3- <=> ADP + Orthophosphate + (S)-Methylmalonyl-CoA (R01859, EC 6.4.1.3). Catalysed by acetyl-CoA/propionyl-CoA carboxylase: SJAV_16080; acetyl-CoA/propionyl-CoA carboxylase: SJAV_16060; biotin carboxyl carrier protein: SJAV_16070.
(8) (S)-Methylmalonyl-CoA => (R)-Methylmalonyl-CoA. (R)-Methylmalonyl-CoA <=> (S)-Methylmalonyl-CoA (R02765, EC 5.1.99.1). Catalysed by methylmalonyl-CoA/ethylmalonyl-CoA epimerase: mce (SJAV_15670).
(9) (R)-Methylmalonyl-CoA <=> Succinyl-CoA (R00833, EC 5.4.99.2). Catalysed by methylmalonyl-CoA mutase, N-terminal domain: SJAV_15660; methylmalonyl-CoA mutase, C-terminal domain: SJAV_04380.
(10) Succinyl-CoA => Succinate semialdehyde. Succinyl-CoA + NADPH + H+ <=> Succinate semialdehyde + NADP+ + CoA (R09280, EC 1.2.1.76). Catalysed by malonyl-CoA/succinyl-CoA reductase (NADPH): asd_1.
(11) Succinate semialdehyde => 4-Hydroxybutanoic acid. 4-Hydroxybutanoic acid + NADP+ <=> Succinate semialdehyde + H+ + NADPH (R09281, EC 1.1.1.-). Catalysed by succinate semialdehyde reductase (NADPH): SJAV_04050.
(12) 4-Hydroxybutanoic acid => 4-Hydroxybutyryl-CoA. 4-Hydroxybutanoic acid + ATP + CoA <=> 4-Hydroxybutyryl-CoA + AMP + Diphosphate (R09279, EC 6.2.1.40). Catalysed by 4-hydroxybutyrate---CoA ligase (AMP-forming): SJAV_08520; 4-hydroxybutyrate---CoA ligase (AMP-forming): SJAV_04360.
(13) 4-Hydroxybutyryl-CoA => Crotonoyl-CoA. 4-Hydroxybutyryl-CoA <=> Crotonoyl-CoA + H2O (R10782, EC 4.2.1.120). Catalysed by 4-hydroxybutyryl-CoA dehydratase / vinylacetyl-CoA-Delta-isomerase: SJAV_01000, SJAV_10330.
(14) Crotonoyl-CoA => (S)-3-Hydroxybutanoyl-CoA. (S)-3-Hydroxybutanoyl-CoA <=> Crotonoyl-CoA + H2O (R03026, EC 4.2.1.17). Catalysed by enoyl-CoA hydratase / 3-hydroxyacyl-CoA dehydrogenase: SJAV_04350, SJAV_07900, SJAV_10340.
(15) (S)-3-Hydroxybutanoyl-CoA => Acetoacetyl-CoA. (S)-3-Hydroxybutanoyl-CoA + NAD+ <=> Acetoacetyl-CoA + NADH + H+ (R01975, EC 1.1.1.35). Catalysed by enoyl-CoA hydratase / 3-hydroxyacyl-CoA dehydrogenase: SJAV_04350, SJAV_07900, SJAV_10340.
(16) Acetoacetyl-CoA => Acetyl-CoA. 2 Acetyl-CoA <=> CoA + Acetoacetyl-CoA (R00238, EC 2.3.1.9). Catalysed by acetyl-CoA C-acetyltransferase: SJAV_02430, SJAV_02440, SJAV_07850, SJAV_10420, SJAV_10600, SJAV_15240, SJAV_23120.

Dicarboxylate-hydroxybutyrate cycle (module M00374, partly present)
(1) Acetyl-CoA => Pyruvate. 2 Reduced ferredoxin + Acetyl-CoA + CO2 + 2 H+ <=> 2 Oxidized ferredoxin + Pyruvate + CoA (R01196, EC 1.2.7.1, 1.2.7.11). Catalysed by pyruvate ferredoxin oxidoreductase alpha subunit: SJAV_02610; pyruvate ferredoxin oxidoreductase beta subunit: porB (SJAV_02620), SJAV_25080; pyruvate ferredoxin oxidoreductase delta subunit: SJAV_02600, SJAV_25060; pyruvate ferredoxin oxidoreductase gamma subunit: SJAV_02590, SJAV_25050; 2-oxoglutarate/2-oxoacid ferredoxin oxidoreductase subunit alpha: SJAV_06440, SJAV_07690; 2-oxoglutarate/2-oxoacid ferredoxin oxidoreductase subunit beta: SJAV_06430, SJAV_07700.
(2) Pyruvate => Phosphoenolpyruvate. ATP + Pyruvate + H2O <=> AMP + Phosphoenolpyruvate + Orthophosphate (R00199, EC 2.7.9.2). Catalysed by pyruvate, water dikinase: ppsA (SJAV_22380).
(3) Phosphoenolpyruvate => Oxaloacetate. Orthophosphate + Oxaloacetate <=> H2O + Phosphoenolpyruvate + CO2 (R00345, EC 4.1.1.31). Catalysed by phosphoenolpyruvate carboxylase: ppcA (SJAV_04430).
(4) Oxaloacetate => (S)-Malate. (S)-Malate + NAD+ <=> Oxaloacetate + NADH + H+ (R00342, EC 1.1.1.37). Catalysed by malate dehydrogenase: SJAV_02330.
(5) (S)-Malate <=> Fumarate. (S)-Malate <=> Fumarate + H2O (R01082, EC 4.2.1.2). Catalysed by fumarate hydratase, class II: SJAV_03710.
(6) Fumarate <=> Succinate. Quinone + Succinate <=> Hydroquinone + Fumarate (R02164, EC 1.3.5.1). Catalysed by succinate dehydrogenase flavoprotein subunit: SJAV_15060; succinate dehydrogenase iron-sulfur subunit: SJAV_15070, SJAV_25540; succinate dehydrogenase cytochrome b subunit: SJAV_15080, SJAV_25530; succinate dehydrogenase subunit D: SJAV_15090.
(7) Succinate => Succinyl-CoA. ATP + Succinate + CoA <=> ADP + Orthophosphate + Succinyl-CoA (R00405, EC 6.2.1.5). Catalysed by succinyl-CoA synthetase alpha subunit: sucD (SJAV_20720); succinyl-CoA synthetase beta subunit: SJAV_20710.
(8) Succinyl-CoA => Succinate semialdehyde. Reaction R09280 (asd_1), as in step 10 of module M00375.
(9) Succinate semialdehyde => 4-Hydroxybutanoic acid. Reaction R09281 (SJAV_04050), as in step 11 of module M00375.
(10) 4-Hydroxybutanoic acid => 4-Hydroxybutyryl-CoA. Reaction R09279 (SJAV_08520, SJAV_04360), as in step 12 of module M00375.
(11) 4-Hydroxybutyryl-CoA => Crotonoyl-CoA. Reaction R10782 (SJAV_01000, SJAV_10330), as in step 13 of module M00375.
(12) Crotonoyl-CoA => (S)-3-Hydroxybutanoyl-CoA. Reaction R03026 (SJAV_04350, SJAV_07900, SJAV_10340), as in step 14 of module M00375.
(13) (S)-3-Hydroxybutanoyl-CoA => Acetoacetyl-CoA. Reaction R01975 (SJAV_04350, SJAV_07900, SJAV_10340), as in step 15 of module M00375.
(14) Acetoacetyl-CoA => Acetyl-CoA. Reaction R00238 (SJAV_02430, SJAV_02440, SJAV_07850, SJAV_10420, SJAV_10600, SJAV_15240, SJAV_23120), as in step 16 of module M00375.

Reductive citrate cycle (Arnon-Buchanan cycle) (module M00173, partly present)
(1) Acetyl-CoA => Pyruvate. Reaction R01196 (SJAV_02610, porB, SJAV_25080, SJAV_02600, SJAV_25060, SJAV_02590, SJAV_25050, SJAV_06440, SJAV_07690, SJAV_06430, SJAV_07700), as in step 1 of module M00374.
(2) Pyruvate => Phosphoenolpyruvate. Reaction R00199 (ppsA), as in step 2 of module M00374.
(3) Phosphoenolpyruvate => Oxaloacetate. Reaction R00345 (ppcA), as in step 3 of module M00374.
(4) Oxaloacetate => (S)-Malate. Reaction R00342 (SJAV_02330), as in step 4 of module M00374.
(5) (S)-Malate <=> Fumarate. Reaction R01082 (SJAV_03710), as in step 5 of module M00374.
(6) Fumarate <=> Succinate. Reaction R02164 (SJAV_15060, SJAV_15070, SJAV_25540, SJAV_15080, SJAV_25530, SJAV_15090), as in step 6 of module M00374.
(7) Succinate => Succinyl-CoA. Reaction R00405 (sucD, SJAV_20710), as in step 7 of module M00374.
(8) Succinyl-CoA => 2-Oxoglutarate. 2 Reduced ferredoxin + Succinyl-CoA + CO2 + 2 H+ <=> 2 Oxidized ferredoxin + 2-Oxoglutarate + CoA (R01197, EC 1.2.7.11, 1.2.7.3). Catalysed by 2-oxoglutarate/2-oxoacid ferredoxin oxidoreductase subunit alpha: SJAV_06440, SJAV_07690; 2-oxoglutarate/2-oxoacid ferredoxin oxidoreductase subunit beta: SJAV_06430, SJAV_07700.
(9) 2-Oxoglutarate => Isocitrate. Isocitrate + NADP+ <=> 2-Oxoglutarate + CO2 + NADPH + H+ (R00267, EC 1.1.1.42). Catalysed by isocitrate dehydrogenase: SJAV_05110.
(10) Isocitrate => cis-Aconitate. Isocitrate <=> cis-Aconitate + H2O (R01900, EC 4.2.1.3). Catalysed by aconitate hydratase A / 2-methylisocitrate dehydratase: acnA (SJAV_18310).
(11) cis-Aconitate => Citrate. Citrate <=> cis-Aconitate + H2O (R01325, EC 4.2.1.3). Catalysed by aconitate hydratase A / 2-methylisocitrate dehydratase: acnA.
(12) Citrate => (3S)-Citryl-CoA. Reaction R01322. No gene is listed for this step.
(13) (3S)-Citryl-CoA => Oxaloacetate + Acetyl-CoA. Reaction R00354. No gene is listed for this step.

Further reactions
- Acetate => Acetyl-CoA. ATP + Acetate + CoA <=> AMP + Diphosphate + Acetyl-CoA (R00235, EC 6.2.1.1). Catalysed by acetyl-CoA synthetase: SJAV_00340, SJAV_02390, SJAV_02470, acs_1 (SJAV_03670), SJAV_04830, acs_2 (SJAV_17350).

Compounds on the reference map, across all species
CO2; Pyruvate; Acetyl-CoA; 2-Oxoglutarate; Acetate; Oxaloacetate; Succinate; Glyoxylate; Formate; Phosphoenolpyruvate; Malonyl-CoA; Succinyl-CoA; Propanoyl-CoA; Tetrahydrofolate; Fumarate; 5,10-Methylenetetrahydrofolate; (S)-Malate; Citrate; 3-Oxopropanoate; Acetyl phosphate; Succinate semialdehyde; 10-Formyltetrahydrofolate; CO; HCO3-; Isocitrate; Acetoacetyl-CoA; cis-Aconitate; 5-Methyltetrahydrofolate; 5,10-Methenyltetrahydrofolate; (3S)-Citryl-CoA; (S)-Methylmalonyl-CoA; Crotonoyl-CoA; Propenoyl-CoA; 4-Hydroxybutanoic acid; (3S)-Citramalyl-CoA; 3-Hydroxypropanoate; (S)-3-Hydroxybutanoyl-CoA; (R)-Methylmalonyl-CoA; L-Malyl-CoA; 3-Hydroxypropionyl-CoA; L-erythro-3-Methylmalyl-CoA; 2-Methylfumaryl-CoA; 4-Hydroxybutyryl-CoA; 3-Methylfumaryl-CoA

Modules complete in this genome
- Hydroxypropionate-hydroxybutylate cycle (M00375)

Related pathways
- Carbon fixation by Calvin cycle
